Malonyl-CoA biosynthesis in Salinicola corii

Class: Lipid metabolism. Proteins placed by automatic annotation (unreviewed entries).

Sub-pathway: malonyl-CoA from acetyl-CoA
Step 1 of 1: biotin carboxylase (EC 6.3.4.14). Genes: accC (F0A16_03150, A0A640WJP6)
  N(6)-biotinyl-L-lysyl-[protein] + hydrogencarbonate + ATP = N(6)-carboxybiotinyl-L-lysyl-[protein] + ADP + phosphate + H(+) [RHEA:13501]
Step 1 of 1: acetyl-CoA carboxytransferase (EC 2.1.3.15). Genes: accA (F0A16_06140, A0A640WHL8)
  N(6)-carboxybiotinyl-L-lysyl-[protein] + acetyl-CoA = N(6)-biotinyl-L-lysyl-[protein] + malonyl-CoA [RHEA:54728]
